A KEGG organism pathway
Organism: Usitatibacter rugosus (Prokaryotes > Bacteria > Betaproteobacteria > Usitatibacter)
Projected from a reference pathway through KEGG orthologs, so not all of it need apply to this organism.

Reactions:
3-Chloro-2-methyldienelactone => 3-Chloro-2-methylmaleylacetate. 3-Chloro-2-methyldienelactone + H2O <=> 3-Chloro-2-methylmaleylacetate (R09220, EC 3.1.1.45). Catalysed by carboxymethylenebutenolidase: DSM104443_01955.
2-Chloro-5-methyl-cis-dienelactone => 2-Chloro-5-methylmaleylacetate. 2-Chloro-5-methyl-cis-dienelactone + H2O <=> 2-Chloro-5-methylmaleylacetate (R09222, EC 3.1.1.45). Catalysed by carboxymethylenebutenolidase: DSM104443_01955.

This pathway is Toluene degradation - Usitatibacter rugosus.
KEGG pathway uru00623
Class: Metabolism > Xenobiotics biodegradation and metabolism
